MapMan bin: Amino acid metabolism > degradation > branched-chain amino acid > acyl-CoA dehydrogenase oxidation > ETF electron transfer flavoprotein heterodimer
Species: Carica papaya
Database: MapMan bin assignment (PLAZA 5.0)
Identifier: 4.2.7.8.1
Parent bin: Amino acid metabolism > degradation > branched-chain amino acid > acyl-CoA dehydrogenase oxidation
Child terms with annotated genes: Amino acid metabolism > degradation > branched-chain amino acid > acyl-CoA dehydrogenase oxidation > ETF electron transfer flavoprotein heterodimer > subunit alpha (1); Amino acid metabolism > degradation > branched-chain amino acid > acyl-CoA dehydrogenase oxidation > ETF electron transfer flavoprotein heterodimer > subunit beta (1)

Amino acid metabolism > degradation > branched-chain amino acid > acyl-CoA dehydrogenase oxidation > ETF electron transfer flavoprotein heterodimer > subunit alpha (1):
Cpa.g.sc1133.1

Amino acid metabolism > degradation > branched-chain amino acid > acyl-CoA dehydrogenase oxidation > ETF electron transfer flavoprotein heterodimer > subunit beta (1):
Cpa.g.sc44.77
